A KEGG organism pathway
Organism: Pyrobaculum arsenaticum (Prokaryotes > Archaea > Thermoproteota > Pyrobaculum)
Projected from a reference pathway through KEGG orthologs, so not all of it need apply to this organism.

Reaction sequence 1:
1. Phosphoenolpyruvate + CO2 => Oxaloacetate. Orthophosphate + Oxaloacetate <=> H2O + Phosphoenolpyruvate + CO2 (R00345, EC 4.1.1.31). Catalysed by phosphoenolpyruvate carboxylase: Pars_1014.
2. Oxaloacetate => (S)-Malate. (S)-Malate + NAD+ <=> Oxaloacetate + NADH + H+ (R00342, EC 1.1.1.37). Catalysed by malate dehydrogenase: Pars_1571.

Further reactions:
3-Phospho-D-glycerate => 3-Phospho-D-glyceroyl phosphate. ATP + 3-Phospho-D-glycerate <=> ADP + 3-Phospho-D-glyceroyl phosphate (R01512, EC 2.7.2.3). Catalysed by phosphoglycerate kinase: Pars_0744.
3-Phospho-D-glyceroyl phosphate => D-Glyceraldehyde 3-phosphate. D-Glyceraldehyde 3-phosphate + Orthophosphate + NAD+ <=> 3-Phospho-D-glyceroyl phosphate + NADH + H+ (R01061, EC 1.2.1.59). Catalysed by glyceraldehyde-3-phosphate dehydrogenase (NAD(P)+) (phosphorylating): Pars_0743.
3-Phospho-D-glyceroyl phosphate => D-Glyceraldehyde 3-phosphate. D-Glyceraldehyde 3-phosphate + Orthophosphate + NADP+ <=> 3-Phospho-D-glyceroyl phosphate + NADPH + H+ (R01063, EC 1.2.1.59). Catalysed by glyceraldehyde-3-phosphate dehydrogenase (NAD(P)+) (phosphorylating): Pars_0743.
D-Glyceraldehyde 3-phosphate <=> Glycerone phosphate (R01015, EC 5.3.1.1). Catalysed by triosephosphate isomerase (TIM): Pars_0622.
D-Ribose 5-phosphate <=> D-Ribulose 5-phosphate (R01056, EC 5.3.1.6). Catalysed by ribose 5-phosphate isomerase A: Pars_0187.
Pyruvate => Phosphoenolpyruvate. ATP + Pyruvate + Orthophosphate <=> AMP + Phosphoenolpyruvate + Diphosphate (R00206, EC 2.7.9.1). Catalysed by pyruvate, orthophosphate dikinase: Pars_1008.

Other genes on the map:
Pars_2109: transketolase subunit
Pars_2110: transketolase subunit

This pathway is Carbon fixation in photosynthetic organisms - Pyrobaculum arsenaticum.
KEGG pathway pas00710
Class: Metabolism > Energy metabolism

Modules complete in this genome:
CAM (Crassulacean acid metabolism), dark (M00168)
